L-tryptophan biosynthesis in Paracoccus sphaerophysae

Class: Amino-acid biosynthesis. Proteins placed by automatic annotation (unreviewed entries).

Sub-pathway: L-tryptophan from chorismate
Step 1 of 5: anthranilate synthase (EC 4.1.3.27). Genes: trpE (IC63_16905, A0A099EU74)
  chorismate + L-glutamine = anthranilate + pyruvate + L-glutamate + H(+) [RHEA:21732]
Step 2 of 5: anthranilate phosphoribosyltransferase (EC 2.4.2.18). Genes: trpD (IC63_16365, A0A099EUV2)
  N-(5-phospho-beta-D-ribosyl)anthranilate + diphosphate = 5-phospho-alpha-D-ribose 1-diphosphate + anthranilate [RHEA:11768]
Step 3 of 5: phosphoribosylanthranilate isomerase (EC 5.3.1.24). Genes: trpF (IC63_00555, A0A099FFZ2)
  N-(5-phospho-beta-D-ribosyl)anthranilate = 1-(2-carboxyphenylamino)-1-deoxy-D-ribulose 5-phosphate [RHEA:21540]
Step 4 of 5: indole-3-glycerol-phosphate synthase (EC 4.1.1.48). Genes: trpC (IC63_16380, A0A099EUL2)
  1-(2-carboxyphenylamino)-1-deoxy-D-ribulose 5-phosphate + H(+) = (1S,2R)-1-C-(indol-3-yl)glycerol 3-phosphate + CO2 + H2O [RHEA:23476]
Step 5 of 5: tryptophan synthase (EC 4.2.1.20). Genes: trpA (IC63_09180, A0A099F9L0), trpB (IC63_01105, A0A099FFQ8), trpB (IC63_00545, A0A099FHJ2)
  (1S,2R)-1-C-(indol-3-yl)glycerol 3-phosphate + L-serine = D-glyceraldehyde 3-phosphate + L-tryptophan + H2O [RHEA:10532]
